# Valine, leucine and isoleucine biosynthesis - Bacteroides faecium
KEGG pathway bfc00290
Organism: Bacteroides faecium (Prokaryotes > Bacteria > Bacteroidota > Bacteroides)
Projected from a reference pathway through KEGG orthologs, so not all of it need apply to this organism.
Class: Metabolism > Amino acid metabolism

[Valine/isoleucine biosynthesis, pyruvate => valine / 2-oxobutanoate => isoleucine (module M00019, complete in this genome)]
1. Pyruvate => (S)-2-Acetolactate. (S)-2-Acetolactate + CO2 <=> 2 Pyruvate (R00226, EC 2.2.1.6). Catalysed by acetolactate synthase I/II/III large subunit: ilvB (BacF7301_25395); acetolactate synthase I/III small subunit: ilvN (BacF7301_25390).
2. (S)-2-Acetolactate <=> 3-Hydroxy-3-methyl-2-oxobutanoic acid (R05071, EC 1.1.1.86). Catalysed by ketol-acid reductoisomerase: ilvC (BacF7301_25380).
3. 3-Hydroxy-3-methyl-2-oxobutanoic acid <=> (R)-2,3-Dihydroxy-3-methylbutanoate. (R)-2,3-Dihydroxy-3-methylbutanoate + NADP+ <=> 3-Hydroxy-3-methyl-2-oxobutanoic acid + NADPH + H+ (R04440, EC 1.1.1.86). Catalysed by ketol-acid reductoisomerase: ilvC.
* Alternative to steps 2-3: (S)-2-Acetolactate => (R)-2,3-Dihydroxy-3-methylbutanoate. (R)-2,3-Dihydroxy-3-methylbutanoate + NADP+ <=> (S)-2-Acetolactate + NADPH + H+ (R04439, EC 1.1.1.86). Catalysed by ketol-acid reductoisomerase: ilvC.
4. (R)-2,3-Dihydroxy-3-methylbutanoate => 3-Methyl-2-oxobutanoic acid. (R)-2,3-Dihydroxy-3-methylbutanoate <=> 3-Methyl-2-oxobutanoic acid + H2O (R04441, EC 4.2.1.9). Catalysed by dihydroxy-acid dehydratase: ilvD (BacF7301_25400).
5. 3-Methyl-2-oxobutanoic acid => L-Valine. L-Valine + 2-Oxoglutarate <=> 3-Methyl-2-oxobutanoic acid + L-Glutamate (R01214, EC 2.6.1.42). Catalysed by branched-chain amino acid aminotransferase: BacF7301_08790.
6. New starting compound: 2-Oxobutanoate => (S)-2-Aceto-2-hydroxybutanoate. Pyruvate + 2-Oxobutanoate <=> (S)-2-Aceto-2-hydroxybutanoate + CO2 (R08648, EC 2.2.1.6). Catalysed by acetolactate synthase I/II/III large subunit: ilvB; acetolactate synthase I/III small subunit: ilvN.
7. (S)-2-Aceto-2-hydroxybutanoate <=> (R)-3-Hydroxy-3-methyl-2-oxopentanoate (R05069, EC 1.1.1.86). Catalysed by ketol-acid reductoisomerase: ilvC.
8. (R)-3-Hydroxy-3-methyl-2-oxopentanoate <=> (R)-2,3-Dihydroxy-3-methylpentanoate. (R)-2,3-Dihydroxy-3-methylpentanoate + NADP+ <=> (R)-3-Hydroxy-3-methyl-2-oxopentanoate + NADPH + H+ (R05068, EC 1.1.1.86). Catalysed by ketol-acid reductoisomerase: ilvC.
9. (R)-2,3-Dihydroxy-3-methylpentanoate => (S)-3-Methyl-2-oxopentanoic acid. (R)-2,3-Dihydroxy-3-methylpentanoate <=> (S)-3-Methyl-2-oxopentanoic acid + H2O (R05070, EC 4.2.1.9). Catalysed by dihydroxy-acid dehydratase: ilvD.
10. (S)-3-Methyl-2-oxopentanoic acid => L-Isoleucine. L-Isoleucine + 2-Oxoglutarate <=> (S)-3-Methyl-2-oxopentanoic acid + L-Glutamate (R02199, EC 2.6.1.42). Catalysed by branched-chain amino acid aminotransferase: BacF7301_08790.

[Isoleucine biosynthesis, pyruvate => 2-oxobutanoate (module M00535, complete in this genome)]
1. Pyruvate => (R)-2-Methylmalate. Acetyl-CoA + Pyruvate + H2O <=> (R)-2-Methylmalate + CoA (R07399, EC 2.3.3.21). Catalysed by (R)-citramalate synthase: BacF7301_24185.
2. (R)-2-Methylmalate => 2-Methylmaleate. (R)-2-Methylmalate <=> 2-Methylmaleate + H2O (R03896, EC 4.2.1.35). Catalysed by 3-isopropylmalate/(R)-2-methylmalate dehydratase large subunit: leuC (BacF7301_24195); 3-isopropylmalate/(R)-2-methylmalate dehydratase small subunit: leuD (BacF7301_24190).
3. 2-Methylmaleate => D-erythro-3-Methylmalate. 2-Methylmaleate + H2O <=> D-erythro-3-Methylmalate (R03898, EC 4.2.1.35). Catalysed by 3-isopropylmalate/(R)-2-methylmalate dehydratase large subunit: leuC; 3-isopropylmalate/(R)-2-methylmalate dehydratase small subunit: leuD.
4. D-erythro-3-Methylmalate => 2-Oxobutanoate. 2-Oxobutanoate + CO2 + NADH + H+ <=> D-erythro-3-Methylmalate + NAD+ (R00994, EC 1.1.1.85). Catalysed by 3-isopropylmalate dehydrogenase: leuB (BacF7301_24180).

[Leucine biosynthesis, 2-oxoisovalerate => 2-oxoisocaproate (module M00432, complete in this genome)]
1. 3-Methyl-2-oxobutanoic acid + Acetyl-CoA => alpha-Isopropylmalate. alpha-Isopropylmalate + CoA <=> Acetyl-CoA + 3-Methyl-2-oxobutanoic acid + H2O (R01213, EC 2.3.3.13). Catalysed by 2-isopropylmalate synthase: BacF7301_24200.
2. alpha-Isopropylmalate <=> (2R,3S)-3-Isopropylmalate. alpha-Isopropylmalate <=> 2-Isopropylmaleate + H2O (R03968, EC 4.2.1.33). Catalysed by 3-isopropylmalate/(R)-2-methylmalate dehydratase large subunit: leuC; 3-isopropylmalate/(R)-2-methylmalate dehydratase small subunit: leuD. Then: (2R,3S)-3-Isopropylmalate <=> 2-Isopropylmaleate + H2O (R04001, EC 4.2.1.33). Catalysed by 3-isopropylmalate/(R)-2-methylmalate dehydratase large subunit: leuC; 3-isopropylmalate/(R)-2-methylmalate dehydratase small subunit: leuD.
3. (2R,3S)-3-Isopropylmalate => 4-Methyl-2-oxopentanoate. (2R,3S)-3-Isopropylmalate + NAD+ <=> (2S)-2-Isopropyl-3-oxosuccinate + NADH + H+ (R04426, EC 1.1.1.85). Catalysed by 3-isopropylmalate dehydrogenase: leuB. Then: 4-Methyl-2-oxopentanoate + CO2 <=> (2S)-2-Isopropyl-3-oxosuccinate (R01652). Non-enzymatic.

[Further reactions]
* L-Leucine <=> 4-Methyl-2-oxopentanoate. L-Leucine + 2-Oxoglutarate <=> 4-Methyl-2-oxopentanoate + L-Glutamate (R01090, EC 2.6.1.42). Catalysed by branched-chain amino acid aminotransferase: BacF7301_08790.

[Modules complete in this genome]
* Valine/isoleucine biosynthesis, pyruvate => valine / 2-oxobutanoate => isoleucine (M00019)
* Isoleucine biosynthesis, pyruvate => 2-oxobutanoate (M00535)
* Leucine biosynthesis, 2-oxoisovalerate => 2-oxoisocaproate (M00432)
